L-valine degradation in Algimonas arctica

Class: Amino-acid degradation. Proteins placed by automatic annotation (unreviewed entries).

Member: 3-hydroxyisobutyrate dehydrogenase (EC 1.1.1.31). Genes: GCM10009069_25830 (A0A8J3CU80)
  3-hydroxy-2-methylpropanoate + NAD(+) = 2-methyl-3-oxopropanoate + NADH + H(+) [RHEA:17681]
